Pathway: Chloroalkane and chloroalkene degradation - Mycobacterium kansasii ATCC 12478
KEGG pathway mkn00625
Organism: Mycobacterium kansasii ATCC 12478 (Prokaryotes > Bacteria > Actinomycetota > Mycobacterium)
Derived from the reference map by orthology, which does not show that the pathway is active here.
Only part of this genome's gene assignments is listed here.
Class: Metabolism > Xenobiotics biodegradation and metabolism

Reactions:
- 1,2-Dichloroethane => 2-Chloroethanol. 1,2-Dichloroethane + H2O <=> 2-Chloroethanol + Hydrochloric acid (R05284, EC 3.8.1.5). Catalysed by haloalkane dehalogenase: MKAN_00385, MKAN_04100, MKAN_13670, MKAN_29130.
- Chloroacetaldehyde => Chloroacetic acid. Chloroacetaldehyde + NAD+ + H2O <=> Chloroacetic acid + NADH + H+ (R05286, EC 1.2.1.3). Catalysed by aldehyde dehydrogenase (NAD+): MKAN_05790, MKAN_07165, MKAN_07650, MKAN_09825, MKAN_11260, MKAN_16070, MKAN_16665, MKAN_22845.
- Chloroacetic acid => Glycolate. Chloroacetic acid + H2O <=> Glycolate + Hydrochloric acid (R05287, EC 3.8.1.2). Catalysed by 2-haloacid dehalogenase: MKAN_03540.
- trans-1,3-Dichloropropene => trans-3-Chloro-2-propene-1-ol. trans-1,3-Dichloropropene + H2O <=> trans-3-Chloro-2-propene-1-ol + Hydrochloric acid (R05367, EC 3.8.1.5). Catalysed by haloalkane dehalogenase: MKAN_00385, MKAN_04100, MKAN_13670, MKAN_29130.
- trans-3-Chloro-2-propene-1-ol => trans-3-Chloroallyl aldehyde. trans-3-Chloro-2-propene-1-ol + NAD+ <=> trans-3-Chloroallyl aldehyde + NADH + H+ (R05233, EC 1.1.1.1). Catalysed by S-(hydroxymethyl)glutathione dehydrogenase / alcohol dehydrogenase: MKAN_03160, MKAN_11295; acetaldehyde dehydrogenase / alcohol dehydrogenase: MKAN_22935; alcohol dehydrogenase, propanol-preferring: MKAN_00545.
- trans-3-Chloroallyl aldehyde => trans-3-Chloroacrylic acid. trans-3-Chloroallyl aldehyde + H2O <=> trans-3-Chloroacrylic acid + 2 H+ (R05237, EC 1.2.1.3). Catalysed by aldehyde dehydrogenase (NAD+): MKAN_05790, MKAN_07165, MKAN_07650, MKAN_09825, MKAN_11260, MKAN_16070, MKAN_16665, MKAN_22845.
- cis-1,3-Dichloropropene => cis-3-Chloro-2-propene-1-ol. cis-1,3-Dichloropropene + H2O <=> cis-3-Chloro-2-propene-1-ol + Hydrochloric acid (R05368, EC 3.8.1.5). Catalysed by haloalkane dehalogenase: MKAN_00385, MKAN_04100, MKAN_13670, MKAN_29130.
- cis-3-Chloro-2-propene-1-ol => cis-3-Chloroallyl aldehyde. cis-3-Chloro-2-propene-1-ol + NAD+ <=> cis-3-Chloroallyl aldehyde + NADH + H+ (R05234, EC 1.1.1.1). Catalysed by S-(hydroxymethyl)glutathione dehydrogenase / alcohol dehydrogenase: MKAN_03160, MKAN_11295; acetaldehyde dehydrogenase / alcohol dehydrogenase: MKAN_22935; alcohol dehydrogenase, propanol-preferring: MKAN_00545.
- cis-3-Chloroallyl aldehyde => cis-3-Chloroacrylic acid. cis-3-Chloroallyl aldehyde + H2O <=> cis-3-Chloroacrylic acid + 2 H+ (R05238, EC 1.2.1.3). Catalysed by aldehyde dehydrogenase (NAD+): MKAN_05790, MKAN_07165, MKAN_07650, MKAN_09825, MKAN_11260, MKAN_16070, MKAN_16665, MKAN_22845.
